Sulfur metabolism - Francisella cf. novicida Fx1
KEGG pathway fcf00920
Organism: Francisella cf. novicida Fx1 (Prokaryotes > Bacteria > other Gammaproteobacteria > Francisella)
Projected from a reference pathway through KEGG orthologs, so not all of it need apply to this organism.
Class: Metabolism > Energy metabolism

Reactions:
- Sulfate <=> Adenylyl sulfate. ATP + Sulfate <=> Diphosphate + Adenylyl sulfate (R00529, EC 2.7.7.4). Catalysed by sulfate adenylyltransferase subunit 1: FNFX1_0958; sulfate adenylyltransferase subunit 2: FNFX1_0962.
- Adenylyl sulfate => 3'-Phosphoadenylyl sulfate. ATP + Adenylyl sulfate <=> ADP + 3'-Phosphoadenylyl sulfate (R00509, EC 2.7.1.25). Catalysed by adenylylsulfate kinase: FNFX1_0957.
- Thiosulfate => Sulfite. Thiosulfate + Cyanide ion <=> Sulfite + Thiocyanate (R01931, EC 2.8.1.1). Catalysed by thiosulfate/3-mercaptopyruvate sulfurtransferase: FNFX1_0112.
